AGORA2 Helicobacter winghamensis ATCC BAA 430: Lipopolysaccharide biosynthesis
Organism: Helicobacter winghamensis ATCC BAA 430
30 reactions and 17 genes.
Reactions are grouped by the subsystem they have in other AGORA2 strains.

1. 3-deoxy-D-manno-octulosonic-acid 8-phosphate synthease, reversible (KDOPSr), EC 2.5.1.55
   D-Arabinose 5-phosphate + H2O + Phosphoenolpyruvate ⇌ 3-Deoxy-D-manno-octulosonate 8-phosphate + phosphate  (cytoplasm)
   Genes: 556267.4.peg.765
   MetaNetX MNXR3176

2. 3-deoxy-manno-octulosonate-8-phosphatase (KDOPP), EC 3.1.3.45
   H2O + 3-Deoxy-D-manno-octulosonate 8-phosphate → 3-Deoxy-D-manno-2-octulosonate + phosphate  (cytoplasm)
   Genes: 556267.4.peg.497
   MetaNetX MNXR3175

3. 3-deoxy-manno-octulosonate cytidylyltransferase (KDOCT2), EC 2.7.7.38
   CTP + 3-Deoxy-D-manno-2-octulosonate → CMP-3-deoxy-D-manno-octulosonate + Diphosphate  (cytoplasm)
   Genes: 556267.4.peg.1525
   MetaNetX MNXR69298

4. 3-deoxy-D-manno-octulosonic acid transferase (CDOSKT), EC 2.4.99.13
   CMP-3-deoxy-D-manno-octulosonate + KDO-lipid IV(A) ⇌ CMP + H+ + KDO(2)-lipid IV(A)  (cytoplasm)
   Genes: 556267.4.peg.1244
   MetaNetX MNXR3620

5. Endotoxin Synthesis (lauroyl transferase) (EDTXS1), EC 2.3.1.-
   Dodecanoyl-ACP (n-C12:0ACP) + KDO(2)-lipid IV(A) → acyl carrier protein + KDO(2)-lipid IV(A) with laurate  (cytoplasm)
   Genes: 556267.4.peg.20
   MetaNetX MNXR37169

6. Endotoxin Synthesis (myristoyl transferase) (EDTXS2), EC 2.3.1.-
   KDO(2)-lipid IV(A) with laurate + Myristoyl-ACP (n-C14:0ACP) → acyl carrier protein + KDO(2)-lipid (A)  (cytoplasm)
   MetaNetX MNXR26675

7. heptosyltransferase I (LPS core synthesis) (HEPT1), EC 2.4.1.-
   ADP-L-glycero-D-manno-heptose + KDO(2)-lipid (A) → ADP + H+ + heptosyl-kdo2-lipidA  (cytoplasm)
   Genes: 556267.4.peg.19
   MetaNetX MNXR2941

8. heptosyltransferase II (LPS core synthesis) (HEPT2), EC 2.4.1.-
   ADP-L-glycero-D-manno-heptose + heptosyl-kdo2-lipidA → ADP + H+ + heptosyl-heptosyl-kdo2-lipidA  (cytoplasm)
   Genes: 556267.4.peg.431
   MetaNetX MNXR2942

9. LPS heptose kinase I (LPS core synthesis) (HEPK1), EC 2.7.1.166
   ATP + heptosyl-heptosyl-kdo2-lipidA → ADP + H+ + phospho-heptosyl-heptosyl-kdo2-lipidA  (cytoplasm)
   MetaNetX MNXR69227

10. heptosyltransferase III (LPS core synthesis) (HEPT3), EC 2.4.1.-
   ADP-L-glycero-D-manno-heptose + phospho-heptosyl-heptosyl-kdo2-lipidA → ADP + H+ + heptosyl-phospho-heptosyl-heptosyl-kdo2-lipidA  (cytoplasm)
   Genes: 556267.4.peg.21
   MetaNetX MNXR83108

11. LPS heptose kinase II (LPS core synthesis) (HEPK2), EC 2.7.1.167
   ATP + heptosyl-phospho-heptosyl-heptosyl-kdo2-lipidA → ADP + H+ + phospho-heptosyl-phospho-heptosyl-heptosyl-kdo2-lipidA  (cytoplasm)
   MetaNetX MNXR69228

12. 3-deoxy-D-manno-octulosonic acid transferase III (LPS core biosynthesis) (MOAT3C), EC 2.4.99.12
   CMP-3-deoxy-D-manno-octulosonate + phospho-heptosyl-phospho-heptosyl-heptosyl-kdo2-lipidA → CMP + H+ + kdo-phospho-heptosyl-phospho-heptosyl-heptosyl-kdo2-lipidA  (cytoplasm)
   MetaNetX MNXR69478

13. rhamnosyltransferase I (LPS core biosynthesis) (RHAT1), EC 2.4.1.-
   dTDP-L-rhamnose + kdo-phospho-heptosyl-phospho-heptosyl-heptosyl-kdo2-lipidA → dTDP + H+ + inner core oligosaccharide lipid A (E coli)  (cytoplasm)
   MetaNetX MNXR94267

14. glucosyltransferase I (LPS core synthesis) (GLCTR1), EC 2.4.1.-
   inner core oligosaccharide lipid A (E coli) + UDPglucose → glucosyl-inner core oligosaccharide lipid A + H+ + UDP  (cytoplasm)
   MetaNetX MNXR94192

15. galactosyltransferase I (LPS core synthesis) (GALT1), EC 2.4.1.-
   glucosyl-inner core oligosaccharide lipid A + UDPglucose → galactosyl-glucosyl-inner core oligosaccharide lipid A + H+ + UDP  (cytoplasm)
   MetaNetX MNXR69104

16. glucosyltransferase II (LPS core synthesis) (GLCTR2), EC 2.4.1.-
   galactosyl-glucosyl-inner core oligosaccharide lipid A + UDPglucose → glucosyl-galactosyl-glucosyl-inner core oligosaccharide lipid A + H+ + UDP  (cytoplasm)
   MetaNetX MNXR69158

17. glucosyltransferase III (LPS core synthesis) (GLCTR3), EC 2.4.1.-
   glucosyl-galactosyl-glucosyl-inner core oligosaccharide lipid A + UDPglucose → glucosyl-glucosyl-galactosyl-glucosyl-inner core oligosaccharide lipid A + H+ + UDP  (cytoplasm)
   MetaNetX MNXR69159

18. heptosyltransferase IV (LPS core synthesis) (HEPT4), EC 2.4.1.56
   ADP-L-glycero-D-manno-heptose + glucosyl-glucosyl-galactosyl-glucosyl-inner core oligosaccharide lipid A → ADP + core oligosaccharide lipid A + H+  (cytoplasm)
   MetaNetX MNXR83109

19. 3-deoxy-D-manno-octulosonic acid transferase (MOAT), EC 2.4.99.12
   CMP-3-deoxy-D-manno-octulosonate + 2,3,23-Tetrakis(beta-hydroxymyristoyl)-D-glucosaminyl-1,6-beta-D-glucosamine 1,4-bisphosphate → CMP + H+ + KDO-lipid IV(A)  (cytoplasm)
   Genes: 556267.4.peg.1244
   MetaNetX MNXR3619

20. sedoheptulose 7-phosphate isomerase (reversible) (S7PIr), EC 5.3.1.-
   Sedoheptulose 7-phosphate ⇌ D-Glycero-D-manno-heptose 7-phosphate  (cytoplasm)
   Genes: 556267.4.peg.1425 or 556267.4.peg.1646
   MetaNetX MNXR19002

21. D-glycero-D-manno-heptose 7-phosphate kinase (GMHEPK), EC 2.7.1.167, 2.7.7.70
   ATP + D-Glycero-D-manno-heptose 7-phosphate → ADP + D-Glycero-D-manno-heptose 1,7-bisphosphate + H+  (cytoplasm)
   Genes: 556267.4.peg.1645
   MetaNetX MNXR58824

22. D-glycero-D-manno-heptose 1,7-bisphosphate phosphatase (GMHEPPA), EC 3.1.3.82, 3.1.3.83
   D-Glycero-D-manno-heptose 1,7-bisphosphate + H2O → D-Glycero-D-manno-heptose 1-phosphate + phosphate  (cytoplasm)
   Genes: 556267.4.peg.100
   MetaNetX MNXR2786

23. D-glycero-D-manno-hepose 1-phosphate adenyltransferase (GMHEPAT), EC 2.7.1.167, 2.7.7.70
   ATP + D-Glycero-D-manno-heptose 1-phosphate + H+ → ADP-D-glycero-D-manno-heptose + Diphosphate  (cytoplasm)
   Genes: 556267.4.peg.1645
   MetaNetX MNXR74523

24. ADP-D-glycero-D-manno-heptose epimerase (AGMHE), EC 5.1.3.20
   ADP-D-glycero-D-manno-heptose → ADP-L-glycero-D-manno-heptose  (cytoplasm)
   Genes: 556267.4.peg.1644
   MetaNetX MNXR74422

25. dTDP-4-dehydrorhamnose reductase, reversible (TDPDRRr), EC 1.1.1.133
   dTDP-4-dehydro-6-deoxy-L-mannose(2-) + H+ + NADPH ⇌ dTDP-L-rhamnose + NADP+  (cytoplasm)
   MetaNetX MNXR69950

26. UDP-3-O-acetylglucosamine deacetylase (UHGADA), EC 3.5.1.108
   H2O + UDP-3-O-(3-hydroxytetradecanoyl)-N-acetylglucosamine → Acetate + UDP-3-O-(3-hydroxytetradecanoyl)-D-glucosamine  (cytoplasm)
   Genes: 556267.4.peg.960
   MetaNetX MNXR56025

27. UDP-3-O-(3-hydroxymyristoyl)glucosamine acyltransferase (U23GAAT), EC 2.3.1.191
   (R)-3-Hydroxytetradecanoyl-[acyl-carrier protein] + UDP-3-O-(3-hydroxytetradecanoyl)-D-glucosamine → acyl carrier protein + H+ + UDP-2,3-bis(3-hydroxytetradecanoyl)glucosamine  (cytoplasm)
   Genes: 556267.4.peg.1637
   MetaNetX MNXR38093

28. Lipid A disaccaride synthase (LPADSS), EC 2.4.1.182
   2,3-Bis(3-hydroxytetradecanoyl)-beta-D-glucosaminyl 1-phosphate + UDP-2,3-bis(3-hydroxytetradecanoyl)glucosamine → H+ + Lipid A Disaccharide + UDP  (cytoplasm)
   Genes: 556267.4.peg.204
   MetaNetX MNXR55674

29. Tetraacyldisaccharide 4kinase (TDSK), EC 2.7.1.130
   ATP + Lipid A Disaccharide → ADP + H+ + 2,3,23-Tetrakis(beta-hydroxymyristoyl)-D-glucosaminyl-1,6-beta-D-glucosamine 1,4-bisphosphate  (cytoplasm)
   Genes: 556267.4.peg.1371
   MetaNetX MNXR5010

30. UDP-sugar hydrolase (USHD), EC 3.6.1.45
   H2O + UDP-2,3-bis(3-hydroxytetradecanoyl)glucosamine → 2 H+ + 2,3-Bis(3-hydroxytetradecanoyl)-beta-D-glucosaminyl 1-phosphate + UMP  (cytoplasm)
   MetaNetX MNXR5314